Arginine and proline metabolism in Micromonospora sediminicola DSM 45794
Subsystem of EMBL GEMs Micromonospora sediminicola DSM 45794, a genome-scale metabolic model of Micromonospora sediminicola DSM 45794. It holds 35 reactions and 37 genes.
The model file names no subsystems; reactions are grouped by the subsystem or pathway that their identifiers have in BiGG, VMH, KEGG or MetaCyc, so a group may be only a fragment of its pathway.

1. Acetylornithine deacetylase, EC 3.5.1.16
   N2-Acetyl-L-ornithine + H2O -> Acetate + Ornithine  (cytosol)
   Genes: WP_091575278.1

2. Ornithine carbamoyltransferase, EC 2.1.3.3
   Carbamoyl phosphate + Ornithine <-> L-Citrulline + H+ + Phosphate  (cytosol)
   Genes: WP_091577939.1

3. Argininosuccinate synthase, EC 6.3.4.5
   L-Aspartate + ATP + L-Citrulline -> AMP + N(omega)-(L-Arginino)succinate + H+ + Diphosphate  (cytosol)
   Genes: WP_091573485.1 or WP_091577933.1

4. Argininosuccinate lyase, EC 4.3.2.1
   N(omega)-(L-Arginino)succinate <-> L-Arginine + Fumarate  (cytosol)
   Genes: WP_091573485.1 or WP_091573609.1 or WP_091577930.1

5. Ornithine cyclodeaminase, EC 4.3.1.12
   Ornithine -> Ammonium + L-Proline  (cytosol)
   Genes: WP_091579840.1

6. Proline dehydrogenase, EC 1.5.99.8
   FAD + L-Proline -> 1-Pyrroline-5-carboxylate + FADH2 + H+  (cytosol)
   Genes: WP_091569097.1 or WP_091569337.1

7. 1-pyrroline-5-carboxylate dehydrogenase, EC 1.5.1.12
   1-Pyrroline-5-carboxylate + 2 H2O + NAD+ -> L-Glutamate + H+ + NADH  (cytosol)
   Genes: WP_091569097.1 or WP_091581549.1

8. N-acetylglutamate synthase, EC 2.3.1.1
   Acetyl-CoA + L-Glutamate -> N-Acetyl-L-glutamate + CoA + H+  (cytosol)
   Genes: WP_091577947.1 or WP_091581987.1

9. Acetylglutamate kinase, EC 2.7.2.8
   N-Acetyl-L-glutamate + ATP -> N-Acetyl-L-glutamyl 5-phosphate + ADP  (cytosol)
   Genes: WP_091577944.1

10. N-acetyl-g-glutamyl-phosphate reductase, EC 1.2.1.38
   N-Acetyl-L-glutamate 5-semialdehyde + NADP+ + Phosphate <-> N-Acetyl-L-glutamyl 5-phosphate + H+ + NADPH  (cytosol)
   Genes: WP_091577949.1

11. Acetylornithine transaminase, EC 2.6.1.11
   N2-Acetyl-L-ornithine + 2-Oxoglutarate <-> N-Acetyl-L-glutamate 5-semialdehyde + L-Glutamate  (cytosol)
   Genes: WP_091577941.1

12. N-acetylornithine deacetylase
   N-Acetyl-L-glutamate 5-semialdehyde + H2O -> Acetate + L-Glutamate 5-semialdehyde  (cytosol)
   Genes: WP_091575278.1

13. Glutamate 5-kinase, EC 2.7.2.11
   ATP + L-Glutamate -> ADP + L-Glutamate 5-phosphate  (cytosol)
   Genes: WP_091569866.1

14. Glutamate-5-semialdehyde dehydrogenase, EC 1.2.1.41
   L-Glutamate 5-phosphate + H+ + NADPH -> L-Glutamate 5-semialdehyde + NADP+ + Phosphate  (cytosol)
   Genes: WP_091569861.1

15. Glutamate 5 semialdehyde dehydrogenase, EC 1.2.1.41
   L-Glutamate 5-phosphate + H+ + NADH -> L-Glutamate 5-semialdehyde + NAD+ + Phosphate  (cytosol)
   Genes: WP_091569861.1

16. 2-keto-4-methylthiobutyrate transamination, EC 2.6.1.5, 2.6.1.57
   L-Glutamate + 2-keto-4-methylthiobutyrate -> 2-Oxoglutarate + L-Methionine  (cytosol)
   Genes: WP_091574562.1

17. 4-aminobutyrate transaminase, EC 2.6.1.19
   4-Aminobutanoate + 2-Oxoglutarate -> L-Glutamate + Succinic semialdehyde  (cytosol)
   Genes: WP_091581677.1

18. Succinate-semialdehyde dehydrogenase (NAD), EC 1.2.1.24
   H2O + NAD+ + Succinic semialdehyde -> 2 H+ + NADH + Succinate  (cytosol)
   Genes: WP_091578328.1 or WP_091581672.1 or (WP_091571316.1 and WP_091578413.1)

19. Succinate-semialdehyde dehydrogenase (NADP), EC 1.2.1.79
   H2O + NADP+ + Succinic semialdehyde -> 2 H+ + NADPH + Succinate  (cytosol)
   Genes: WP_091571316.1 or WP_091578170.1 or WP_091578328.1 or WP_091578413.1 or WP_091581672.1 or (WP_091571316.1 and WP_091578413.1)

20. Ornithine transaminase, EC 2.6.1.13
   2-Oxoglutarate + Ornithine -> L-Glutamate + L-Glutamate 5-semialdehyde  (cytosol)
   Genes: WP_091576991.1

21. Putrescine Transaminase, EC 2.6.1.82
   2-Oxoglutarate + Putrescine -> 4-Aminobutanal + L-Glutamate  (cytosol)

22. Aminobutyraldehyde dehydrogenase, EC 1.2.1.3
   4-Aminobutanal + H2O + NAD+ -> 4-Aminobutanoate + 2 H+ + NADH  (cytosol)
   Genes: WP_091581674.1 or WP_091582316.1

23. Pyrroline-5-carboxylate reductase, EC 1.5.1.2
   1-Pyrroline-5-carboxylate + 2 H+ + NADPH -> NADP+ + L-Proline  (cytosol)
   Genes: WP_091573234.1

24. Pyrroline-5-carboxylate reductase(nadh), EC 1.5.99.8
   1-Pyrroline-5-carboxylate + 2 H+ + NADH -> NAD+ + L-Proline  (cytosol)
   Genes: WP_091573234.1

25. Adenosylmethionine decarboxylase, EC 4.1.1.50
   S-Adenosyl-L-methionine + H+ -> S-Adenosylmethioninamine + CO2  (cytosol)

26. Spermidine synthase, EC 2.5.1.16
   S-Adenosylmethioninamine + Putrescine -> 5-Methylthioadenosine + H+ + Spermidine  (cytosol)
   Genes: WP_091565863.1

27. 5  methylthioadenosine phosphorylase, EC 2.4.2.28
   5-Methylthioadenosine + Phosphate -> Adenine + 5-Methylthio-5-deoxy-D-ribose 1-phosphate  (cytosol)
   Genes: WP_091581529.1

28. 5-methylthioribose-1-phosphate isomerase, EC 5.3.1.23
   5-Methylthio-5-deoxy-D-ribose 1-phosphate <-> 5-Methylthio-5-deoxy-D-ribulose 1-phosphate  (cytosol)

29. 5-Methylthio-5-deoxy-D-ribulose 1-phosphate dehydratase, EC 4.2.1.109
   5-Methylthio-5-deoxy-D-ribulose 1-phosphate -> H2O + 2,3-diketo-5-methylthio-1-phosphopentane  (cytosol)

30. 2,3-diketo-5-methylthio-1-phosphopentane degradation reaction
   H2O + O2 + 2,3-diketo-5-methylthio-1-phosphopentane -> Formate + 2 H+ + Phosphate + 2-keto-4-methylthiobutyrate  (cytosol)

31. Glutathionylspermidine synthetase, EC 6.3.1.8, 6.3.1.9
   ATP + Reduced glutathione + Spermidine -> ADP + Glutathionylspermidine + H+ + Phosphate  (cytosol)
   Genes: WP_091569329.1

32. Glutathionylspermidine amidase, EC 3.5.1.-, 3.5.1.78
   Glutathionylspermidine + H2O -> Reduced glutathione + Spermidine  (cytosol)
   Genes: WP_091569329.1

33. Agmatinase, EC 3.5.3.11
   Agmatine + H2O -> Putrescine + Urea  (cytosol)
   Genes: WP_091571379.1 or WP_091581725.1

34. Aminopeptidase (pro-gly)
   H2O + L-Prolinylglycine -> Glycine + L-Proline  (cytosol)
   Genes: WP_091573182.1 or WP_091582732.1

35. Carbamoyl-phosphate synthase (glutamine-hydrolysing), EC 6.3.5.5
   2 ATP + L-Glutamine + H2O + Bicarbonate -> 2 ADP + Carbamoyl phosphate + L-Glutamate + 2 H+ + Phosphate  (cytosol)
   Genes: WP_091578037.1 or WP_091578040.1

Genes: WP_091581677.1, WP_091581674.1, WP_091582316.1, WP_091577944.1, WP_091577947.1, WP_091581987.1, WP_091575278.1, WP_091577941.1, WP_091571379.1, WP_091581725.1, WP_091577949.1, WP_091573182.1, WP_091582732.1, WP_091573485.1, WP_091573609.1, WP_091577930.1, WP_091577933.1, WP_091578037.1, WP_091578040.1, WP_091569861.1, WP_091569866.1, WP_091569329.1, WP_091581529.1, WP_091577939.1, WP_091579840.1, WP_091576991.1, WP_091569097.1, WP_091581549.1, WP_091573234.1, WP_091569337.1, WP_091565863.1, WP_091578328.1, WP_091581672.1, WP_091571316.1, WP_091578413.1, WP_091578170.1, WP_091574562.1